MapMan bin: Protein biosynthesis > ribosome biogenesis > rRNA biosynthesis > post-transcriptional rRNA modification > pseudouridylation > H/ACA small nucleolar ribonucleoprotein (snoRNP) rRNA pseudouridylation complex > core component Nop10
Species: Brassica napus
Database: MapMan bin assignment (PLAZA 5.0)
Identifier: 17.1.1.2.2.1.3
Parent bin: Protein biosynthesis > ribosome biogenesis > rRNA biosynthesis > post-transcriptional rRNA modification > pseudouridylation > H/ACA small nucleolar ribonucleoprotein (snoRNP) rRNA pseudouridylation complex

Genes assigned to this bin (6):
A09p58870, A07p00260, C09p15300, A09p12910, C08p42200, C07p00540
